AGORA2 Enterococcus raffinosus ATCC 49464: Thiamine metabolism
Organism: Enterococcus raffinosus ATCC 49464
7 reactions and 9 genes.

1. thiazole phosphate synthesis
   ATP + L-cysteine + 1-deoxy-D-xylulose 5-phosphate + L-tyrosine => 4-Hydroxy-benzyl alcohol + 4-Methyl-5-(2-phosphoethyl)-thiazole + L-alanine + AMP + CO2 + H2O + H+ + Diphosphate  (cytosol)
   Genes: unknown genes and (UAK_RS16770 or UAK_RS03165 or UAK_RS17655) and unknown gene
   MetaNetX MNXR69971

2. thiamine-phosphate diphosphorylase, EC 2.5.1.3
   2-Methyl-4-amino-5-hydroxymethylpyrimidine diphosphate + 4-Methyl-5-(2-phosphoethyl)-thiazole + H+ => Diphosphate + Thiamin monophosphate  (cytosol)
   Genes: UAK_RS08955
   MetaNetX MNXR55960

3. Thiamin Pyrophosphokinase (Ec 2.7.6.2)
   ATP + Thiamin => AMP + H+ + Thiamine diphosphate  (cytosol)
   Genes: UAK_RS10210
   KEGG R00619; MetaNetX MNXR104886

4. thiaminase, EC 3.5.99.2
   H2O + Thiamin => 4-Amino-5-hydroxymethyl-2-methylpyrimidine + 4-Methyl-5-(2-hydroxyethyl)-thiazole + H+  (cytosol)
   Genes: UAK_RS06150
   MetaNetX MNXR5106

5. hydroxymethylpyrimidine kinase (ATP), EC 2.7.1.49
   4-Amino-5-hydroxymethyl-2-methylpyrimidine + ATP => 4-Amino-2-methyl-5-phosphomethylpyrimidine + ADP + H+  (cytosol)
   Genes: UAK_RS08960 or UAK_RS07625
   MetaNetX MNXR2985

6. phosphomethylpyrimidine kinase, EC 2.7.4.7
   4-Amino-2-methyl-5-phosphomethylpyrimidine + ATP => 2-Methyl-4-amino-5-hydroxymethylpyrimidine diphosphate + ADP  (cytosol)
   Genes: UAK_RS08960 or UAK_RS07625
   MetaNetX MNXR69768

7. hydroxyethylthiazole kinase, EC 2.7.1.50
   4-Methyl-5-(2-hydroxyethyl)-thiazole + ATP => 4-Methyl-5-(2-phosphoethyl)-thiazole + ADP + H+  (cytosol)
   Genes: UAK_RS08950
   MetaNetX MNXR2946

Genes: UAK_RS08950, UAK_RS08960, UAK_RS07625, UAK_RS16770, UAK_RS03165, UAK_RS17655, UAK_RS10210, UAK_RS06150, UAK_RS08955